Penicillin and cephalosporin biosynthesis - Echinicola soli
KEGG pathway echi00311
Organism: Echinicola soli (Prokaryotes > Bacteria > Bacteroidota > Echinicola)
The steps and any description are KEGG's general ones. This genome's genes are matched to them by orthology.
Only part of this genome's gene assignments is listed here.
Class: Metabolism > Biosynthesis of other secondary metabolites

Reactions
Cephalosporin C => Deacetylcephalosporin C. Cephalosporin C + H2O <=> Deacetylcephalosporin C + Acetate (R03062, EC 3.1.1.41). Catalysed by cephalosporin-C deacetylase: FKX85_07830.
Penicillin => 6-Aminopenicillanate. Penicillin + H2O <=> Carboxylate + 6-Aminopenicillanate (R02170, EC 3.5.1.11). Catalysed by penicillin G amidase: FKX85_20400.
